Organism: Kribbella solani. Proteins placed by automatic annotation (unreviewed entries).

Member: phosphoenolpyruvate guanylyltransferase (EC 2.7.7.105). Genes: fbiD (HDA44_000318, A0A841DKL2)
  phosphoenolpyruvate + GTP + H(+) = enolpyruvoyl-2-diphospho-5'-guanosine + diphosphate [RHEA:30519]

Pathway: coenzyme F420 biosynthesis (cofactor biosynthesis) in Kribbella solani.
